EMBL GEMs Desulfotomaculum arcticum DSM 17038: Folate Metabolism
Organism: Desulfotomaculum arcticum DSM 17038
9 reactions and 9 genes.
The model file names no subsystems; reactions are grouped by the subsystem or pathway that their identifiers have in BiGG, VMH, KEGG or MetaCyc, so a group may be only a fragment of its pathway.

- 2-Amino-4-hydroxy-6-(erythro-1,2,3-trihydroxypropyl)dihydropteridine triphosphate + 3 H2O → Dihydroneopterin + 2 H+ + 3 Phosphate in the cytosol. Alkaline phosphatase  Dihydroneopterin (EC 3.1.3.1), encoded by WP_092470258.1.
- 2 H+ + 5forthf c → 5,10-Methenyltetrahydrofolate + Ammonium in the cytosol. Formimidoyltransferase cyclodeaminase reversible (EC 4.3.1.4), no gene assigned.
- H2O + 5,10-Methenyltetrahydrofolate ⇌ 10-Formyltetrahydrofolate + H+ in the cytosol. Methenyltetrahydrofolate cyclohydrolase (EC 3.5.4.9), encoded by WP_092467601.1 or WP_092467603.1 or WP_092472645.1.
- 5,10-Methylenetetrahydrofolate + NADP+ ⇌ 5,10-Methenyltetrahydrofolate + NADPH in the cytosol. Methylenetetrahydrofolate dehydrogenase (NADP) (EC 1.5.1.5), encoded by WP_092467601.1 or WP_092472645.1.
- Glycolaldehyde + H2O + NAD+ → Glycolate + 2 H+ + NADH in the cytosol. Glycolaldehyde dehydrogenase (EC 1.2.1.21), encoded by WP_092472119.1 or WP_092473049.1.
- L-Glutamate + 5forthf c ⇌ H+ + 5,6,7,8-Tetrahydrofolate + N-Formimidoyl-L-glutamate in the cytosol. Formimidoyltransferase cyclodeaminase (EC 4.3.1.4), encoded by WP_092469908.1.
- ATP + Formate + 5,6,7,8-Tetrahydrofolate → 10-Formyltetrahydrofolate + ADP + Phosphate in the cytosol. Formate-tetrahydrofolate ligase (EC 6.3.4.3), encoded by WP_092472645.1.
- ATP + 2 Amino 4 hydroxy 6 hydroxymethyl 7 8 dihydropteridine → AMP + H+ + 2 Amino 4 hydroxy 6 hydroxymethyl 7 8 dihydropteridine diphosphate in the cytosol. 2-amino-4-hydroxy-6-hydroxymethyldihydropteridine diphosphokinase, encoded by WP_092472677.1.
- 4-Aminobenzoate + 2 Amino 4 hydroxy 6 hydroxymethyl 7 8 dihydropteridine diphosphate → Dihydropteroate + Diphosphate in the cytosol. Dihydropteroate synthase (EC 2.5.1.15), encoded by WP_092472675.1.